Folate biosynthesis in Lentisphaera profundi SAORIC-696

Genome GCF_028728065.1 (Other_Bacteria); 6 of 9 orthologous groups present.

- FolE, GTP cyclohydrolase I (COG0302; EC 3.5.4.16): PQO03_RS03820 (WP_274151253.1, 223 aa), PQO03_RS14220 (WP_274153853.1, 222 aa)
- FolB, Dihydroneopterin aldolase (COG1539; EC 4.1.2.25): PQO03_RS08900 (WP_274149647.1, 121 aa)
- FolK, 7,8-dihydro-6-hydroxymethylpterin-pyrophosphokinase (COG0801; EC 2.7.6.3): PQO03_RS01140 (WP_274150636.1, 154 aa), PQO03_RS08895 (WP_274149645.1, 167 aa)
- FolP, Dihydropteroate synthase (COG0294; EC 2.5.1.15): PQO03_RS04720 (WP_274151809.1, 281 aa)
- FolC, Folylpolyglutamate synthase/Dihydrofolate synthase (COG0285; EC 6.3.2.12;EC 6.3.2.17): PQO03_RS07925 (WP_274149356.1, 423 aa)
- FolA, Dihydrofolate reductase (COG0262; EC 1.5.1.3): PQO03_RS01810 (WP_274150766.1, 164 aa), PQO03_RS10740 (WP_274150261.1, 154 aa)
Not found in this genome: FolE2 (COG1469), NIF3 (COG0327), PhoA (COG1785)
